Organism: Suttonella indologenes. Proteins placed by automatic annotation (unreviewed entries).

Sub-pathway: D-ribose 5-phosphate from D-ribulose 5-phosphate (non-oxidative stage)
Step 1 of 1: ribose-5-phosphate isomerase (EC 5.3.1.6). Genes: rpiA (NCTC10717_01372, A0A380MY05)
  aldehydo-D-ribose 5-phosphate = D-ribulose 5-phosphate [RHEA:14657]

Sub-pathway: D-glyceraldehyde 3-phosphate and beta-D-fructose 6-phosphate from D-ribose 5-phosphate and D-xylulose 5-phosphate (non-oxidative stage)
Step 2 of 3: transaldolase (EC 2.2.1.2). Genes: rne (NCTC10717_00209, A0A380MKQ0), talB (NCTC10717_00584, A0A380MLV0)
  D-sedoheptulose 7-phosphate + D-glyceraldehyde 3-phosphate = D-erythrose 4-phosphate + beta-D-fructose 6-phosphate [RHEA:17053]

Pathway: pentose phosphate pathway (carbohydrate degradation) in Suttonella indologenes.
